A KEGG organism pathway
Organism: Arcobacter acticola (Prokaryotes > Bacteria > Campylobacterota > Arcobacter)
Derived from the reference map by orthology, which does not show that the pathway is active here.

Reaction sequence 1:
Step 1: Acetyl-CoA <=> Acetyl phosphate. Acetyl-CoA + Orthophosphate <=> CoA + Acetyl phosphate (R00230, EC 2.3.1.8). Catalysed by phosphate acetyltransferase: pta (AACT_0745).
Step 2: Acetyl phosphate <=> Acetate. ATP + Acetate <=> ADP + Acetyl phosphate (R00315, EC 2.7.2.1). Catalysed by acetate kinase: ackA1 (AACT_0744), ackA2 (AACT_0746).

Reaction sequence 2 (genes listed for only part of it):
Step 1: Acetyl-CoA => Pyruvate. 2 Reduced ferredoxin + Acetyl-CoA + CO2 + 2 H+ <=> 2 Oxidized ferredoxin + Pyruvate + CoA (R01196, EC 1.2.7.1, 1.2.7.11). Catalysed by pyruvate ferredoxin oxidoreductase alpha subunit: porA (AACT_0235); pyruvate ferredoxin oxidoreductase beta subunit: porB (AACT_0234); pyruvate ferredoxin oxidoreductase delta subunit: porD (AACT_0236); pyruvate ferredoxin oxidoreductase gamma subunit: porG (AACT_0237); 2-oxoglutarate/2-oxoacid ferredoxin oxidoreductase subunit alpha: oorA (AACT_1118); 2-oxoglutarate/2-oxoacid ferredoxin oxidoreductase subunit beta: oorB (AACT_1117). Alternatively: Pyruvate + CoA + Oxidized flavodoxin <=> Acetyl-CoA + CO2 + Reduced flavodoxin (R10866, EC 1.2.8.1). Catalysed by pyruvate synthase (flavodoxin) subunit A: porA; pyruvate synthase (flavodoxin) subunit B: porB; pyruvate synthase (flavodoxin) subunit C: porG; pyruvate synthase (flavodoxin) subunit D: porD.
Step 2: Pyruvate => Phosphoenolpyruvate. Reaction R00199 or R00206. No gene is listed for this step.
Step 3: Phosphoenolpyruvate => Oxaloacetate. Reaction R00345. No gene is listed for this step.
* Alternative to steps 2-3: Pyruvate => Oxaloacetate. ATP + Pyruvate + HCO3- <=> ADP + Orthophosphate + Oxaloacetate (R00344, EC 6.4.1.1). Catalysed by pyruvate carboxylase subunit A: pycA (AACT_0868); pyruvate carboxylase subunit B: oadA1 (AACT_0364), oadA2 (AACT_1525).
Step 4: Oxaloacetate => (S)-Malate. (S)-Malate + NAD+ <=> Oxaloacetate + NADH + H+ (R00342, EC 1.1.1.37). Catalysed by malate dehydrogenase: mdh (AACT_1905).
Step 5: (S)-Malate <=> Fumarate. (S)-Malate <=> Fumarate + H2O (R01082, EC 4.2.1.2). Catalysed by fumarate hydratase, class I: fumA (AACT_2437).
Step 6: Fumarate <=> Succinate. Quinone + Succinate <=> Hydroquinone + Fumarate (R02164, EC 1.3.5.1). Catalysed by succinate dehydrogenase flavoprotein subunit: frdA (AACT_0495); succinate dehydrogenase flavoprotein subunit: sdhA (AACT_0125); succinate dehydrogenase iron-sulfur subunit: frdB (AACT_0494); succinate dehydrogenase subunit C: frdC (AACT_0496).
Step 7: Succinate => Succinyl-CoA. Reaction R00405. No gene is listed for this step.
Step 8: Succinyl-CoA => 2-Oxoglutarate. 2 Reduced ferredoxin + Succinyl-CoA + CO2 + 2 H+ <=> 2 Oxidized ferredoxin + 2-Oxoglutarate + CoA (R01197, EC 1.2.7.11, 1.2.7.3). Catalysed by 2-oxoglutarate/2-oxoacid ferredoxin oxidoreductase subunit alpha: oorA; 2-oxoglutarate/2-oxoacid ferredoxin oxidoreductase subunit beta: oorB; 2-oxoglutarate ferredoxin oxidoreductase subunit delta: oorD (AACT_1119); 2-oxoglutarate ferredoxin oxidoreductase subunit gamma: oorC (AACT_1116).
Step 9: 2-Oxoglutarate => Isocitrate. Isocitrate + NADP+ <=> 2-Oxoglutarate + CO2 + NADPH + H+ (R00267, EC 1.1.1.42). Catalysed by isocitrate dehydrogenase: icd (AACT_1417).
Step 10: Isocitrate => cis-Aconitate. Isocitrate <=> cis-Aconitate + H2O (R01900, EC 4.2.1.3). Catalysed by aconitate hydratase 2 / 2-methylisocitrate dehydratase: acnB (AACT_1921); aconitate hydratase A / 2-methylisocitrate dehydratase: acnA (AACT_1310).
Step 11: cis-Aconitate => Citrate. Citrate <=> cis-Aconitate + H2O (R01325, EC 4.2.1.3). Catalysed by aconitate hydratase 2 / 2-methylisocitrate dehydratase: acnB; aconitate hydratase A / 2-methylisocitrate dehydratase: acnA.
Step 12: Citrate => (3S)-Citryl-CoA. Reaction R01322. No gene is listed for this step.
Step 13: (3S)-Citryl-CoA => Oxaloacetate + Acetyl-CoA. Reaction R00354. No gene is listed for this step.

Further reactions:
* Acetyl-CoA => Malonyl-CoA. ATP + Acetyl-CoA + HCO3- <=> ADP + Orthophosphate + Malonyl-CoA (R00742, EC 6.4.1.2). Catalysed by acetyl-CoA carboxylase, biotin carboxylase subunit: accC (AACT_0116); acetyl-CoA carboxylase carboxyl transferase subunit alpha: accA (AACT_2664); acetyl-CoA carboxylase carboxyl transferase subunit beta: accD (AACT_0714); acetyl-CoA carboxylase biotin carboxyl carrier protein: accB (AACT_0115).
* L-erythro-3-Methylmalyl-CoA => 2-Methylfumaryl-CoA. L-erythro-3-Methylmalyl-CoA <=> 2-Methylfumaryl-CoA + H2O (R05076, EC 4.2.1.148). Catalysed by 2-methylfumaryl-CoA hydratase: AACT_2435.
* Acetoacetyl-CoA => Acetyl-CoA. 2 Acetyl-CoA <=> CoA + Acetoacetyl-CoA (R00238, EC 2.3.1.9). Catalysed by acetyl-CoA C-acetyltransferase: AACT_0105.
* 10-Formyltetrahydrofolate => 5,10-Methenyltetrahydrofolate. 5,10-Methenyltetrahydrofolate + H2O <=> 10-Formyltetrahydrofolate + H+ (R01655, EC 3.5.4.9). Catalysed by methylenetetrahydrofolate dehydrogenase (NADP+) / methenyltetrahydrofolate cyclohydrolase: folD (AACT_0910).
* 5,10-Methenyltetrahydrofolate => 5,10-Methylenetetrahydrofolate. 5,10-Methylenetetrahydrofolate + NADP+ <=> 5,10-Methenyltetrahydrofolate + NADPH (R01220, EC 1.5.1.5). Catalysed by methylenetetrahydrofolate dehydrogenase (NADP+) / methenyltetrahydrofolate cyclohydrolase: folD.
* Acetate => Acetyl-CoA. ATP + Acetate + CoA <=> AMP + Diphosphate + Acetyl-CoA (R00235, EC 6.2.1.1). Catalysed by acetyl-CoA synthetase: AACT_2434.

The pathway described above: Carbon fixation pathways in prokaryotes - Arcobacter acticola
KEGG pathway paco00720
Class: Metabolism > Energy metabolism

Modules complete in this genome:
* Phosphate acetyltransferase-acetate kinase pathway, acetyl-CoA => acetate (M00579)
